Organism: Poecilia reticulata. Proteins placed by automatic annotation (unreviewed entries).

Member: NADP-retinol dehydrogenase (EC 1.1.1.300). Genes: ENSPREG00000017819.1 (A0A3P9PX31)
  all-trans-retinol + NADP(+) = all-trans-retinal + NADPH + H(+) [RHEA:25033]

Pathway: retinol metabolism (cofactor metabolism) in Poecilia reticulata.
